L-arginine biosynthesis in Chryseobacterium aquifrigidense

Class: Amino-acid biosynthesis. Proteins placed by automatic annotation (unreviewed entries).

Sub-pathway: N(2)-acetyl-L-ornithine from L-glutamate
Step 2 of 4: acetylglutamate kinase (EC 2.7.2.8). Genes: argB (FB551_0556, A0A543EHA0)
  N-acetyl-L-glutamate + ATP = N-acetyl-L-glutamyl 5-phosphate + ADP [RHEA:14629]
Step 3 of 4: N-acetyl-gamma-glutamyl-phosphate reductase (EC 1.2.1.38). Genes: argC (FB551_0553, A0A543EH33)
  N-acetyl-L-glutamate 5-semialdehyde + phosphate + NADP(+) = N-acetyl-L-glutamyl 5-phosphate + NADPH + H(+) [RHEA:21588]

Sub-pathway: carbamoyl phosphate from bicarbonate
Step 1 of 1: carbamoyl-phosphate synthase (glutamine-hydrolyzing) (EC 6.3.5.5). Genes: carA (FB551_0561, A0A543EH28)
  hydrogencarbonate + L-glutamine + 2 ATP + H2O = carbamoyl phosphate + L-glutamate + 2 ADP + phosphate + 2 H(+) [RHEA:18633]
  L-glutamine + H2O = L-glutamate + NH4(+) [RHEA:15889]
Step 1 of 1: carbamoyl-phosphate synthase (glutamine-hydrolyzing) (EC 6.3.5.5); carbamoyl-phosphate synthase (ammonia) (EC 6.3.4.16). Genes: carB (FB551_0562, A0A543EH19)
  hydrogencarbonate + L-glutamine + 2 ATP + H2O = carbamoyl phosphate + L-glutamate + 2 ADP + phosphate + 2 H(+) [RHEA:18633]
  hydrogencarbonate + NH4(+) + 2 ATP = carbamoyl phosphate + 2 ADP + phosphate + 2 H(+) [RHEA:18029]

Sub-pathway: L-arginine from L-ornithine and carbamoyl phosphate
Step 3 of 3: argininosuccinate lyase (EC 4.3.2.1). Genes: argH (FB551_0558, A0A543EH26)
  2-(N(omega)-L-arginino)succinate = fumarate + L-arginine [RHEA:24020]

Not placed at a step:
Member: N-succinylornithine carbamoyltransferase (EC 2.1.3.11). Genes: argF' (FB551_0555, A0A543EH14)
  N(2)-succinyl-L-ornithine + carbamoyl phosphate = N(2)-succinyl-L-citrulline + phosphate + H(+) [RHEA:25884]
Other members. Genes: FB551_0552 (A0A543EH07)
